Organism: Triticum dicoccoides
Source: MapMan bin assignment (PLAZA 5.0)

Genes assigned to this bin (5):
- LOC119341112 (60S acidic ribosomal protein P2A-like)
- TRIDC1AG041240
- TRIDC1BG046930
- TRIDC2AG042480
- TRIDC2BG045590

MapMan bin: Protein biosynthesis > ribosome biogenesis > large ribosomal subunit (LSU) > LSU proteome > component RPP2
Identifier: 17.1.2.1.47
Parent bin: Protein biosynthesis > ribosome biogenesis > large ribosomal subunit (LSU) > LSU proteome
